A KEGG organism pathway
Organism: Mycolicibacterium brumae (Prokaryotes > Bacteria > Actinomycetota > Mycolicibacterium)
The steps and any description are KEGG's general ones. This genome's genes are matched to them by orthology.
Only part of this genome's gene assignments is listed here.

[Reactions]
  Urea => CO2. Urea + H2O <=> CO2 + 2 Ammonia (R00131, EC 3.5.1.5). Catalysed by urease subunit alpha: L2Z93_000571; urease subunit beta: L2Z93_000572; urease subunit gamma: L2Z93_000573.
  Urea => Urea-1-carboxylate. ATP + Urea + HCO3- <=> ADP + Orthophosphate + Urea-1-carboxylate (R00774, EC 6.3.4.6). Catalysed by urea/guanidine carboxylase: L2Z93_001576.
  Urea-1-carboxylate => CO2. Urea-1-carboxylate + H2O <=> 2 CO2 + 2 Ammonia (R00005, EC 3.5.1.54). Catalysed by allophanate hydrolase: atzF (L2Z93_001577).
  Urea => HCO3-. Urea + 2 H2O <=> HCO3- + 2 Ammonia (R13420, EC 3.5.1.5). Catalysed by urease subunit alpha: L2Z93_000571; urease subunit beta: L2Z93_000572; urease subunit gamma: L2Z93_000573.
  ATP + Guanidine + HCO3- <=> ADP + Orthophosphate + Carboxyguanidine (R13626, EC 6.3.4.26). Catalysed by urea/guanidine carboxylase: L2Z93_001576.

This pathway is Atrazine degradation - Mycolicibacterium brumae.
KEGG pathway mbrm00791
Class: Metabolism > Xenobiotics biodegradation and metabolism
